ADP-ribosylation pathway, cyclic ribosylation
Heterocephalus glaber, Rat Genome Database Pathway Ontology annotations

Cyclic ADP-ribosylation leads to the formation of second messengers with important roles in calcium signaling.

Identifier: PW:0002583
Parent terms: is a nicotinamide adenine nucleotide utilization pathway
Evidence codes: ISO sequence orthology

Genes annotated directly (2):
- Bst1 (bone marrow stromal cell antigen 1): ISO PMID:23576305
- Cd38 (CD38 molecule): ISO PMID:23576305
